Menaquinone biosynthesis in Weissella viridescens

Class: Quinol/quinone metabolism. Proteins placed by automatic annotation (unreviewed entries).

Member: o-succinylbenzoate--CoA ligase (EC 6.2.1.26). Genes: menE (IV50_GL000598, A0A0R2GZY2)
  2-succinylbenzoate + ATP + CoA = 2-succinylbenzoyl-CoA + AMP + diphosphate [RHEA:17009]
Member: 2-succinyl-5-enolpyruvyl-6-hydroxy-3-cyclohexene-1-carboxylic-acid synthase (EC 2.2.1.9). Genes: menD (IV50_GL000936, A0A0R2H936)
  isochorismate + 2-oxoglutarate + H(+) = 5-enolpyruvoyl-6-hydroxy-2-succinyl-cyclohex-3-ene-1-carboxylate + CO2 [RHEA:25593]
Member: 2-succinyl-6-hydroxy-2,4-cyclohexadiene-1-carboxylate synthase (EC 4.2.99.20). Genes: menH (IV50_GL000937, A0A0R2HB17)
  5-enolpyruvoyl-6-hydroxy-2-succinyl-cyclohex-3-ene-1-carboxylate = (1R,6R)-6-hydroxy-2-succinyl-cyclohexa-2,4-diene-1-carboxylate + pyruvate [RHEA:25597]
Member: 1,4-dihydroxy-2-naphthoyl-CoA synthase (EC 4.1.3.36). Genes: menB (IV50_GL000597, A0A0R2H123)
  2-succinylbenzoyl-CoA + H(+) = 1,4-dihydroxy-2-naphthoyl-CoA + H2O [RHEA:26562]
Other members. Genes: IV50_GL000573 (A0A0R2H036)
